Cholesterol biosynthesis I

Organism: Saccharum spontaneum
Source: Plant Reactome R-SSP-1119559; GO: obsolete cholesterol biosynthetic process via lathosterol (GO:0033490)

Inferred computationally, by protein orthology, from the curated rice pathway; names of forms and residue numbers follow that pathway's proteins.

Part of: Fatty acid and lipid metabolism

Steps, following the curated links (steps without a link are placed after those that make their inputs):

Reaction 1: 4,4-dimethyl-5alpha-cholesta-8,24-dien-3-beta-ol+NAD(P)H+O2->4alpha-hydroxymethyl-4beta-methyl-5alpha-cholesta-8,24-dien-3beta-ol+NAD(P)++H2O
Equation: 4,4-dimethyl-5alpha-cholesta-8,24-dien-3-beta-ol + NAD(P)H + O2 → 4alpha-hydroxymethyl-4beta-methyl-5alpha-cholesta-8,24-dien-3beta-ol + NAD(P)+ + H2O
Takes place in: cytosol
Where:
  NAD(P)H = any of NADH, NADPH
  NAD(P)+ = any of NAD+, NADP+
Followed by: step 2

Reaction 2: 4alpha-hydroxymethyl-4beta-methyl-5alpha-cholesta-8,24-dien-3beta-ol+NAD(P)H+O2->4alpha-formyl-4beta-methyl-5alpha-cholesta-8,24-dien-3beta-ol+NAD(P)++H2O
Equation: 4alpha-hydroxymethyl-4beta-methyl-5alpha-cholesta-8,24-dien-3beta-ol + O2 + NAD(P)H → 4alpha-formyl-4beta-methyl-5alpha-cholesta-8,24-dien-3beta-ol + NAD(P)+ + 2 H2O
Takes place in: cytosol
Followed by: step 3

Reaction 3: 4alpha-formyl-4beta-methyl-5alpha-cholesta-8,24-dien-3beta-ol+NAD(P)H+O2->4alpha-carboxy-4beta-methyl-5alpha-cholesta-8,24-dien-3beta-ol+NAD(P)++H2O
Equation: 4alpha-formyl-4beta-methyl-5alpha-cholesta-8,24-dien-3beta-ol + NAD(P)H + O2 → 4alpha-carboxy-4beta-methyl-5alpha-cholesta-8,24-dien-3beta-ol + NAD(P)+ + H2O
Takes place in: cytosol
Enzyme or catalyst: Homologues of fatty acid hydroxylase (LOC_OS11G48020.1), C-4 methylsterol oxidase activity (EC 1.14.18.9)
Where:
  Homologues of fatty acid hydroxylase (LOC_OS11G48020.1) = any of Sspon.01G0050560-2D, Sspon.01G0034490-2C

Reaction 4: 4-alpha-methyl zymosterol+NAD(P)H+O2->4alpha-hydroxymethyl-5alpha-cholesta-8,24-dien-3beta-ol+NAD(P)++H2O
Equation: 4-alpha-methyl zymosterol + NAD(P)H + O2 → 4alpha-hydroxymethyl-5alpha-cholesta-8,24-dien-3beta-ol + NAD(P)+ + H2O
Takes place in: cytosol
Followed by: step 5

Reaction 5: 4alpha-hydroxymethyl-5alpha-cholesta-8,24-dien-3beta-ol+NAD(P)H+O2->4alpha-formyl-5alpha-cholesta-8,24-dien-3beta-ol+NAD(P)++H2O
Equation: 4alpha-hydroxymethyl-5alpha-cholesta-8,24-dien-3beta-ol + NAD(P)H + O2 → 4alpha-formyl-5alpha-cholesta-8,24-dien-3beta-ol + NAD(P)+ + 2 H2O
Takes place in: cytosol
Followed by: step 6

Reaction 6: 4alpha-formyl-5alpha-cholesta-8,24-dien-3beta-ol+NAD(P)H+O2->4alpha-carboxy-5alpha-cholesta-8,24-dien-3beta-ol+NAD(P)++H2O
Equation: 4alpha-formyl-5alpha-cholesta-8,24-dien-3beta-ol + NAD(P)H + O2 → 4alpha-carboxy-5alpha-cholesta-8,24-dien-3beta-ol + NAD(P)+ + H2O
Takes place in: cytosol

Reaction 7: Farnesyl-diphosphate farnesyltransferase
Equation: FAPP → PPi + PSQPP
Takes place in: cytosol
Enzyme or catalyst: Sspon.01G0030500-1P, obsolete farnesyl-diphosphate farnesyltransferase activity (EC 2.5.1.21)
Where:
  FAPP = 2-trans,6-trans-farnesyl diphosphate(3-)
  PSQPP = presqualene diphosphate
Followed by: step 8

Reaction 8: presqualene diphosphate+NAD(P)H->squalene+NAD(P)++diphosphate
Equation: PSQPP + NAD(P)H → SQNE + NAD(P)+ + PPi
Takes place in: cytosol
Enzyme or catalyst: Sspon.01G0030500-1P, obsolete farnesyl-diphosphate farnesyltransferase activity (EC 2.5.1.21)
Where:
  SQNE = squalene

Reaction 9: zymosterol->5alpha-cholesta-7,24-dien-3beta-ol
Equation: ZSOL → 5alpha-cholesta-7,24-dien-3beta-ol
Takes place in: cytosol
Enzyme or catalyst: Homologues of 3-beta-hydroxysteroid-Delta-isomerase (LOC_OS01G01369.1), cholestenol delta-isomerase activity (EC 5.3.3.5)
Where:
  ZSOL = zymosterol
  Homologues of 3-beta-hydroxysteroid-Delta-isomerase (LOC_OS01G01369.1) = any of Sspon.03G0018170-1P, Sspon.03G0018170-1T, Sspon.03G0018170-2B, Sspon.03G0018170-3C, Sspon.03G0018170-3T

Members (8): Sspon.01G0030500-1P, Sspon.01G0034490-2C, Sspon.01G0050560-2D, Sspon.03G0018170-1P, Sspon.03G0018170-1T, Sspon.03G0018170-2B, Sspon.03G0018170-3C, Sspon.03G0018170-3T